Methionine Metabolism in Janthinobacterium agaricidamnosum NBRC 102515 DSM 9628
Subsystem of EMBL GEMs Janthinobacterium agaricidamnosum NBRC 102515 DSM 9628, a genome-scale metabolic model of Janthinobacterium agaricidamnosum NBRC 102515 DSM 9628. It holds 18 reactions and 21 genes.
The model file names no subsystems; reactions are grouped by the subsystem or pathway that their identifiers have in BiGG, VMH, KEGG or MetaCyc, so a group may be only a fragment of its pathway.

1. Homoserine O trans acetylase, EC 2.3.1.31
   Acetyl-CoA + L-Homoserine <-> CoA + O Acetyl L homoserine  (cytosol)
   Genes: WP_038491833.1 or (WP_038496475.1 and WP_081905525.1)

2. O acetylhomoserine  thiol  lyase, EC 2.5.1.49
   Hydrogen sulfide + O Acetyl L homoserine -> Acetate + H+ + L-Homocysteine  (cytosol)
   Genes: WP_038491833.1 or WP_038493385.1 or WP_038494316.1

3. Adenosylhomocysteinase, EC 3.3.1.1
   S-Adenosyl-L-homocysteine + H2O <-> Adenosine + L-Homocysteine  (cytosol)
   Genes: WP_038497230.1

4. Cystathionine beta synthase, EC 4.2.1.22
   L-Homocysteine + L-Serine -> L-Cystathionine + H2O  (cytosol)
   Genes: WP_038491448.1 or WP_051781278.1

5. Cystathionine g lyase, EC 4.4.1.1
   L-Cystathionine + H2O -> 2-Oxobutanoate + L-Cysteine + Ammonium  (cytosol)
   Genes: WP_038491443.1

6. O-succinylhomoserine lyase (L-cysteine), EC 2.5.1.48
   L-Cysteine + O-Succinyl-L-homoserine -> L-Cystathionine + H+ + Succinate  (cytosol)
   Genes: WP_038491833.1

7. Cystathionine b-lyase, EC 4.4.1.8
   L-Cystathionine + H2O -> L-Homocysteine + Ammonium + Pyruvate  (cytosol)
   Genes: WP_038491833.1 or WP_038499327.1

8. Methionine synthase, EC 2.1.1.13
   5-Methyltetrahydrofolate + L-Homocysteine -> H+ + L-Methionine + 5,6,7,8-Tetrahydrofolate  (cytosol)
   Genes: WP_038492347.1 or WP_038496385.1

9. Methionine adenosyltransferase, EC 2.5.1.6
   ATP + H2O + L-Methionine -> S-Adenosyl-L-methionine + Phosphate + Diphosphate  (cytosol)
   Genes: WP_038497235.1

10. Cytosine 5 methyltransferase, EC 2.1.1.37
   S-Adenosyl-L-methionine + Cytosine <-> S-Adenosyl-L-homocysteine + H+ + 5-Methylcytosine  (cytosol)

11. S-adenosylhomocysteine nucleosidase, EC 3.2.2.9
   S-Adenosyl-L-homocysteine + H2O -> Adenine + S-Ribosyl-L-homocysteine  (cytosol)
   Genes: WP_038497638.1

12. Methionine oxidation (spontaneous)
   Hydrogen peroxide + L-Methionine -> H2O + L-Methionine Sulfoxide  (cytosol)
   Genes: none (spontaneous)

13. L-methionine-S-oxide reductase, EC 1.8.4.14
   L-Methionine Sulfoxide + Reduced thioredoxin -> H2O + L-Methionine + Oxidized thioredoxin  (cytosol)
   Genes: WP_038488476.1 or WP_081905622.1 or (WP_038488476.1 and WP_038488577.1) or (WP_038488476.1 and WP_038488887.1) or (WP_038488476.1 and WP_038493240.1)

14. Methionine oxidation 2 (spontaneous)
   Hydrogen peroxide + L-Methionine -> H2O + L-methionine-R-sulfoxide  (cytosol)
   Genes: none (spontaneous)

15. L-methionine-R-sulfoxide reductase, EC 1.8.4.14
   L-methionine-R-sulfoxide + Reduced thioredoxin -> H2O + L-Methionine + Oxidized thioredoxin  (cytosol)
   Genes: WP_038488476.1 or WP_038491011.1 or (WP_038488577.1 and WP_038492141.1) or (WP_038488887.1 and WP_038492141.1) or (WP_038492141.1 and WP_038493240.1)

16. METS, EC 2.1.1.13
   5-Methyltetrahydrofolate + L-Homocysteine -> L-Methionine + 5,6,7,8-Tetrahydrofolate  (cytosol)
   Genes: WP_038492347.1 or WP_038496385.1

17. Homoserine O-succinyltransferase, EC 2.3.1.46
   L-Homoserine + Succinyl-CoA -> CoA + O-Succinyl-L-homoserine  (cytosol)

18. O-succinylhomoserine lyase (H2S), EC 2.5.1.48
   Hydrogen sulfide + O-Succinyl-L-homoserine -> H+ + L-Homocysteine + Succinate  (cytosol)
   Genes: WP_038491833.1